Tyrosine metabolism in Bacteroides stercoris ERR2230142
Subsystem of AGORA2 Bacteroides stercoris ERR2230142, a genome-scale metabolic model of Bacteroides stercoris ERR2230142, version 2.01. It holds 5 reactions and 7 genes.

1. phenylacetate-CoA ligase (hydroxyphenylacetate), EC 6.2.1.-
   4-hydroxyphenylacetate + ATP + CoA ⇌ AMP + 4-Hydroxyphenylacetyl-CoA + Diphosphate  (cytosol)

2. indolepyruvate ferredoxin oxidoreductase (hydroxyphenylpyvurate), EC 1.2.7.8
   3-(4-hydroxyphenyl)pyruvate + CoA + Oxidized ferredoxin + H+ ⇌ CO2 + Reduced ferredoxin + 4-Hydroxyphenylacetyl-CoA  (cytosol)

3. prephenate dehydrogenase, EC 1.3.1.12
   NAD+ + Prephenate → 3-(4-hydroxyphenyl)pyruvate + CO2 + NADH  (cytosol)
   Genes: ERR2230142.contigs.RAST.CDS.3174
   MetaNetX MNXR4402

4. Tyrosine Transaminase, EC 2.6.1.1, 2.6.1.5, 2.6.1.57, 2.6.1.9
   2-Oxoglutarate + L-tyrosine ⇌ 3-(4-hydroxyphenyl)pyruvate + L-glutamate  (cytosol)
   Genes: (ERR2230142.contigs.RAST.CDS.2716 or ERR2230142.contigs.RAST.CDS.3176 or ERR2230142.contigs.RAST.CDS.1563 or ERR2230142.contigs.RAST.CDS.2494 or ERR2230142.contigs.RAST.CDS.1250) or ERR2230142.contigs.RAST.CDS.3176 or (ERR2230142.contigs.RAST.CDS.1400 and unknown gene)
   KEGG R00734; MetaNetX MNXR105000

5. PrephenateNADP+ oxidoreductase(decarboxylating), EC 1.3.1.13
   NADP+ + Prephenate → 3-(4-hydroxyphenyl)pyruvate + CO2 + NADPH  (cytosol)
   Genes: ERR2230142.contigs.RAST.CDS.3174
   MetaNetX MNXR4403

Genes: ERR2230142.contigs.RAST.CDS.3174, ERR2230142.contigs.RAST.CDS.2716, ERR2230142.contigs.RAST.CDS.3176, ERR2230142.contigs.RAST.CDS.1563, ERR2230142.contigs.RAST.CDS.2494, ERR2230142.contigs.RAST.CDS.1250, ERR2230142.contigs.RAST.CDS.1400